One subsystem of 702969.3 (emmamglass/ProbioticsAndWomensHealth), a genome-scale metabolic model of Corynebacterium gottingense: 9 reactions and 9 genes.
The model file names no subsystems; reactions are grouped by the subsystem or pathway that their identifiers have in BiGG, VMH, KEGG or MetaCyc, so a group may be only a fragment of its pathway.
Identifiers like rsa:RSal33209_0845 are KEGG genes, often of other species, which seem to stand in for this genome's matching genes.

- 2 3-Hydroxyanthranilate + 4 O2 -> 2 O2- + Cinnavalininate + 2 H2O2 + 2 H+ in the cytosol. Hydorogen-peroxide:hydrogen-peroxide oxidoreductase (EC 1.11.1.21, 1.11.1.6), encoded by rsa:RSal33209_0845 or ruf:TH63_03760 or cii:CIMIT_00835.
- 5-Hydroxyindoleacetaldehyde + H2O + NAD <-> 5-Hydroxyindoleacetate + NADH + 2 H+ in the cytosol. 5-Hydroxyindoleacetaldehyde:NAD+ oxidoreductase (EC 1.2.1.3), encoded by sld:T261_0279.
- Indoleacetaldehyde + H2O + NAD <-> Indoleacetate + NADH + 2 H+ in the cytosol. Indole-3-acetaldehyde:NAD+ oxidoreductase (EC 1.2.1.3), encoded by sld:T261_0279.
- Indole-3-acetamide + H2O -> NH3 + Indoleacetate in the cytosol. Indole Acetamide Hydrolase (EC 3.5.1.4), encoded by cii:CIMIT_07720 or lagg:B0E33_10030.
- N-Formylkynurenine + H2O <-> L-Kynurenine + Formate + H+ in the cytosol. Arylformamidase (EC 3.5.1.9), encoded by smu:SMU_1172c.
- 5-Hydroxy-N-formylkynurenine + H2O <-> 5-Hydroxykynurenine + Formate + H+ in the cytosol. Aryl-formylamine amidohydrolase (EC 3.5.1.9), encoded by smu:SMU_1172c.
- Formylanthranilate + H2O <-> Formate + H+ + Anthranilate in the cytosol. N-Formylanthranilate amidohydrolase (EC 3.5.1.9), encoded by smu:SMU_1172c.
- o-Aminomuconate + H2O -> 4-Oxalocrotonate + NH3 in the cytosol. 2-Aminomuconate Aminohydrolase (EC 3.5.99.5), encoded by sufl:FIL70_14010.
- NAD + CoA + 2-Oxoadipate <-> Glutaryl-CoA + NADH + CO2 in the cytosol. 2-Oxoadipate Dehydrogenase Complex (EC 1.2.4.2, 1.8.1.4, 2.3.1.61), encoded by cgl:NCgl1084.

Genes: rsa:RSal33209_0845, ruf:TH63_03760, cii:CIMIT_00835, sld:T261_0279, cii:CIMIT_07720, lagg:B0E33_10030, smu:SMU_1172c, sufl:FIL70_14010, cgl:NCgl1084

Subsystem: Tryptophan metabolism